Cell wall organisation > pectin > rhamnogalacturonan II > biosynthesis > 2-keto-3-deoxymanno-octulosonic acid (KDO) biosynthesis > CMP-KDO synthetase
Brachypodium distachyon, MapMan bin assignment (PLAZA 5.0)

Identifier: 21.3.3.1.2.3
Parent bin: Cell wall organisation > pectin > rhamnogalacturonan II > biosynthesis > 2-keto-3-deoxymanno-octulosonic acid (KDO) biosynthesis

Genes assigned to this bin (1):
- LOC100825597 (3-deoxy-manno-octulosonate cytidylyltransferase)
